Peptidoglycan recycling in Prauserella muralis

Class: Cell wall biogenesis. Proteins placed by automatic annotation (unreviewed entries).

Member: anhydro-N-acetylmuramic acid kinase (EC 2.7.1.170). Genes: anmK (BAY60_11520, A0A2V4AYY0)
  1,6-anhydro-N-acetyl-beta-muramate + ATP + H2O = N-acetyl-D-muramate 6-phosphate + ADP + H(+) [RHEA:24952]
